Glycine biosynthesis in Hyphomonas pacifica

Class: Amino-acid biosynthesis. Proteins placed by automatic annotation (unreviewed entries).

Sub-pathway: glycine from L-serine
Step 1 of 1: glycine hydroxymethyltransferase (EC 2.1.2.1). Genes: glyA (HY3_05125, A0A062TX78)
  (6R)-5,10-methylene-5,6,7,8-tetrahydrofolate + glycine + H2O = (6S)-5,6,7,8-tetrahydrofolate + L-serine [RHEA:15481]
